722731.3 (emmamglass/ProbioticsAndWomensHealth): D-Arginine and D-ornithine metabolism
Organism: Mycobacterium shigaense
4 reactions and 13 genes.
The model file names no subsystems; reactions are grouped by the subsystem or pathway that their identifiers have in BiGG, VMH, KEGG or MetaCyc, so a group may be only a fragment of its pathway.
Identifiers like mshg:MSG_00946 are KEGG genes, often of other species, which seem to stand in for this genome's matching genes.

1. D-Threo-2,4-Diaminopentanoate:Nadp+ Oxidoreductase(Deaminating), EC 1.4.1.12
   2,4-Diaminopentanoate + H2O + NADP <=> 2-Amino-4-oxopentanoate + NADPH + NH3 + H+  (cytosol)
   Genes: mshg:MSG_00946 or mshg:MSG_04772 or mshg:MSG_00320 or mshg:MSG_04116 or mdu:MDUV_00200 or mshg:MSG_03415 or mshg:MSG_03189 or mshg:MSG_00367 or mshg:MSG_04748 or mshg:MSG_04291 or mfj:MFLOJ_58430

2. D-threo-2,4-diaminopentanoate:NAD+ oxidoreductase (deaminating), EC 1.4.1.12
   H2O + NAD + 2,4-Diaminopentanoate <=> NADH + NH3 + H+ + 2-Amino-4-oxopentanoate  (cytosol)
   Genes: mshg:MSG_00946 or mshg:MSG_04772 or mshg:MSG_00320 or mshg:MSG_04116 or mdu:MDUV_00200 or mshg:MSG_03415 or mshg:MSG_03189 or mshg:MSG_00367 or mshg:MSG_04748 or mshg:MSG_04291 or mfj:MFLOJ_58430

3. D-Arginine:oxygen oxidoreductase (deaminating), EC 1.4.3.3
   D-Arginine + H2O + O2 => 2-Oxo-5-guanidinopentanoate + NH3 + H2O2  (cytosol)
   Genes: mmm:W7S_12760 or mshg:MSG_02264

4. D-Ornithine:oxygen oxidoreductase (deaminating), EC 1.4.3.3
   D-Ornithine + H2O + O2 => 2-Oxo-5-aminovalerate + NH3 + H2O2  (cytosol)
   Genes: mmm:W7S_12760 or mshg:MSG_02264